L-tryptophan biosynthesis in Salmonella enterica subsp. arizonae serovar 62:z4,z23:-

Class: Amino-acid biosynthesis. Proteins placed by automatic annotation (unreviewed entries).

Sub-pathway: L-tryptophan from chorismate
Step 1 of 5: anthranilate synthase (EC 4.1.3.27). Genes: SARI_01232 (A9MPZ0)
  chorismate + L-glutamine = anthranilate + pyruvate + L-glutamate + H(+) [RHEA:21732]
Step 2 of 5: anthranilate phosphoribosyltransferase (EC 2.4.2.18); anthranilate synthase (EC 4.1.3.27). Genes: trpD (SARI_01231, A9MPY9)
  N-(5-phospho-beta-D-ribosyl)anthranilate + diphosphate = 5-phospho-alpha-D-ribose 1-diphosphate + anthranilate [RHEA:11768]
  chorismate + L-glutamine = anthranilate + pyruvate + L-glutamate + H(+) [RHEA:21732]
Step 4 of 5: indole-3-glycerol-phosphate synthase (EC 4.1.1.48); phosphoribosylanthranilate isomerase (EC 5.3.1.24). Genes: trpC (SARI_01230, A9MPY8)
  1-(2-carboxyphenylamino)-1-deoxy-D-ribulose 5-phosphate + H(+) = (1S,2R)-1-C-(indol-3-yl)glycerol 3-phosphate + CO2 + H2O [RHEA:23476]
  N-(5-phospho-beta-D-ribosyl)anthranilate = 1-(2-carboxyphenylamino)-1-deoxy-D-ribulose 5-phosphate [RHEA:21540]
